A KEGG organism pathway
Organism: Schistosoma mansoni (Eukaryotes > Animals > other Protostomes > Flatworms)
Derived from the reference map by orthology, which does not show that the pathway is active here.

Reaction sequence 1:
1) Glycine => 5-Aminolevulinate. Succinyl-CoA + Glycine <=> 5-Aminolevulinate + CoA + CO2 (R00830, EC 2.3.1.37). Catalysed by 5-aminolevulinate synthase: Smp_045260.
2) 5-Aminolevulinate => Porphobilinogen. 2 5-Aminolevulinate <=> Porphobilinogen + 2 H2O (R00036, EC 4.2.1.24). Catalysed by porphobilinogen synthase: Smp_045810.1.
3) Porphobilinogen => Hydroxymethylbilane. 4 Porphobilinogen + H2O <=> Hydroxymethylbilane + 4 Ammonia (R00084, EC 2.5.1.61). Catalysed by hydroxymethylbilane synthase: Smp_095130.
4) Hydroxymethylbilane => Uroporphyrinogen III. Hydroxymethylbilane <=> Uroporphyrinogen III + H2O (R03165, EC 4.2.1.75). Catalysed by uroporphyrinogen-III synthase: Smp_079840.
5) Uroporphyrinogen III => Coproporphyrinogen III. Uroporphyrinogen III <=> Coproporphyrinogen III + 4 CO2 (R03197, EC 4.1.1.37). Catalysed by uroporphyrinogen decarboxylase: Smp_143740.
6) Coproporphyrinogen III => Protoporphyrinogen IX. Coproporphyrinogen III + Oxygen <=> Protoporphyrinogen IX + 2 CO2 + 2 H2O (R03220, EC 1.3.3.3). Catalysed by coproporphyrinogen III oxidase: Smp_162280.
7) Protoporphyrinogen IX => Protoporphyrin. Protoporphyrinogen IX + 3 Oxygen <=> Protoporphyrin + 3 Hydrogen peroxide (R03222, EC 1.3.3.4). Catalysed by protoporphyrinogen/coproporphyrinogen III oxidase: Smp_068250.
8) Protoporphyrin => Heme. Protoporphyrin + Fe2+ <=> Heme + 2 H+ (R00310, EC 4.98.1.1). Catalysed by protoporphyrin/coproporphyrin ferrochelatase: Smp_140790.

Reaction sequence 2 (genes listed for only part of it):
1) L-Glutamyl-tRNA(Glu) => (S)-4-Amino-5-oxopentanoate. Reaction R04109. No gene is listed for this step.
2) (S)-4-Amino-5-oxopentanoate => 5-Aminolevulinate. Reaction R02272. No gene is listed for this step.
3) 5-Aminolevulinate => Porphobilinogen. Reaction R00036 (Smp_045810.1), as in step 2 of reaction sequence 1.
4) Porphobilinogen => Hydroxymethylbilane. Reaction R00084 (Smp_095130), as in step 3 of reaction sequence 1.
5) Hydroxymethylbilane => Uroporphyrinogen III. Reaction R03165 (Smp_079840), as in step 4 of reaction sequence 1.
6) Uroporphyrinogen III => Coproporphyrinogen III. Reaction R03197 (Smp_143740), as in step 5 of reaction sequence 1.
7) Coproporphyrinogen III => Coproporphyrin III. Coproporphyrinogen III + 3 Oxygen <=> Coproporphyrin III + 3 Hydrogen peroxide (R04178, EC 1.3.3.15). Catalysed by protoporphyrinogen/coproporphyrinogen III oxidase: Smp_068250.
8) Coproporphyrin III => Fe-coproporphyrin III. Fe-coproporphyrin III + 2 H+ <=> Coproporphyrin III + Fe2+ (R11329, EC 4.99.1.9). Catalysed by protoporphyrin/coproporphyrin ferrochelatase: Smp_140790.
9) Fe-coproporphyrin III => Heme. Reaction R11522. No gene is listed for this step.

Further reactions:
L-Glutamate => L-Glutamyl-tRNA(Glu). tRNA(Glu) + L-Glutamate + ATP <=> L-Glutamyl-tRNA(Glu) + Diphosphate + AMP (R05578, EC 6.1.1.17). Catalysed by glutamyl-tRNA synthetase: Smp_009520; bifunctional glutamyl/prolyl-tRNA synthetase: Smp_138930.1.
Uroporphyrinogen I => Coproporphyrinogen I. Uroporphyrinogen I <=> Coproporphyrinogen I + 4 CO2 (R04972, EC 4.1.1.37). Catalysed by uroporphyrinogen decarboxylase: Smp_143740.
Fe2+ => Fe3+. Oxygen + 4 Fe2+ + 4 H+ <=> 4 Fe3+ + 2 H2O (R00078, EC 1.16.3.1). Catalysed by ferritin heavy chain: Smp_047660, Smp_047650, Smp_087760, Smp_047680, Smp_047640, Smp_063530.1; frataxin: Smp_137190.
Heme => Cytochrome c. Cytochrome c <=> Apocytochrome c + Heme (R02480, EC 4.4.1.17). Catalysed by cytochrome c heme-lyase: Smp_022320.1.
Heme => Heme O. Heme + H2O + trans,trans-Farnesyl diphosphate <=> Heme O + Diphosphate (R07411, EC 2.5.1.141). Catalysed by heme o synthase: Smp_057930.
Heme O => Heme A. Heme O + H2O + 2 Acceptor <=> Heme A + 2 Reduced acceptor (R07412, EC 1.17.99.9). Catalysed by heme a synthase: Smp_199730.

The pathway described above: Porphyrin metabolism - Schistosoma mansoni
KEGG pathway smm00860
Class: Metabolism > Metabolism of cofactors and vitamins

Porphyrins are a group of chemical compounds with the backbone ring structure consisting of four linked pyrrole units. Metal complexes of porphyrins, as well as those of corrinoids with the one-carbon shorter ring structure, play important biological roles. They include iron-containing heme, magnesium-containing chlorophyll, nickel-containing coenzyme F430 and cobalt-containing cobamide (such as vitamin B12 coenzyme) as shown in this map.

Modules complete in this genome:
Heme biosynthesis, animals and fungi, glycine => heme (M00868)
